144184.3 (emmamglass/ProbioticsAndWomensHealth): Pentose phosphate pathway
Organism: Corynebacterium afermentans subsp. lipophilum
13 reactions and 15 genes.
The model file names no subsystems; reactions are grouped by the subsystem or pathway that their identifiers have in BiGG, VMH, KEGG or MetaCyc, so a group may be only a fragment of its pathway.
Identifiers like pvl:AOB99_08105 are KEGG genes, often of other species, which seem to stand in for this genome's matching genes.

reaction | equation | compartment | EC | gene rule | PMID
Ribokinase | ATP + D-Ribose <=> ribose-5-phosphate + ADP + H+ | cytosol | 2.7.1.15 | pvl:AOB99_08105 or cuv:CUREI_08720 | -
5-phosphoribose pyrophosphorylase | ATP + ribose-5-phosphate <=> AMP + H+ + PRPP | cytosol | 2.7.6.1 | cuv:CUREI_04070 | -
5-phosphoribose isomerase | ribose-5-phosphate <=> D-Ribulose5-phosphate | cytosol | 5.3.1.6 | cuv:CUREI_09000 | -
Phosphogluconate Dehydrogenase (Decarboxylating) | 6-Phospho-D-gluconate + NADP <=> D-Ribulose5-phosphate + NADPH + CO2 | cytosol | 1.1.1.351, 1.1.1.44 | cuv:CUREI_05980 or lpd:AYR62_02140 | -
Erythrose-4-Phosphate Epimerase | D-Ribulose5-phosphate <=> D-Xylulose5-phosphate | cytosol | 5.1.3.1 | cuv:CUREI_06495 | -
Transketolase | D-Xylulose5-phosphate + alpha-D-Ribose 5-phosphate <=> Glyceraldehyde3-phosphate + Sedoheptulose7-phosphate | cytosol | 2.2.1.1 | apv:Apar_0129 or cgv:CGLAU_06675 | -
Transaldolase | Sedoheptulose7-phosphate + Glyceraldehyde3-phosphate <=> D-fructose-6-phosphate + D-Erythrose4-phosphate | cytosol | 2.2.1.2 | cuv:CUREI_06410 | -
D-Fructose 6-phosphate:D-glyceraldehyde-3-phosphate glycolaldehyde transferase | D-Xylulose5-phosphate + D-Erythrose4-phosphate <=> Glyceraldehyde3-phosphate + 6-O-phosphonato-beta-D-fructofuranose | cytosol | 2.2.1.1 | apv:Apar_0129 or cgv:CGLAU_06675 | -
Deoxyribokinase | deoxyribose-5-phosphate + ADP + H+ <=> Thyminose + ATP | cytosol | 2.7.1.15 | pvl:AOB99_08105 or cuv:CUREI_08720 | -
6-phosphoglucose dehydrogenase | NADP + beta-D-Glucose 6-phosphate <=> 6-phospho-D-glucono-1-5-lactone + NADPH + H+ | cytosol | 1.1.1.49 | cuv:CUREI_06415 | -
6-Phosphogluconolactonase | H2O + 6-phospho-D-glucono-1-5-lactone <=> H+ + 6-Phospho-D-gluconate | cytosol | 3.1.1.31 | cuv:CUREI_06425 | -
Phosphoglucomutase | Ribose 1-phosphate <=> alpha-D-Ribose 5-phosphate | cytosol | 5.4.2.2, 5.4.2.7 | salx:SALLE_v1c03860 or cuv:CUREI_09275 | -
ATP:(R)-glycerate 2-phosphotransferase | ATP + Glycerate <=> ADP + H+ + 2-Phospho-D-glycerate | cytosol | 2.7.1.-, 2.7.1.165, 2.7.1.31 | cuv:CUREI_07645 | -

Genes: pvl:AOB99_08105, cuv:CUREI_08720, cuv:CUREI_04070, cuv:CUREI_05980, lpd:AYR62_02140, cuv:CUREI_06415, cuv:CUREI_06410, cuv:CUREI_09000, apv:Apar_0129, cgv:CGLAU_06675, salx:SALLE_v1c03860, cuv:CUREI_09275, cuv:CUREI_06495, cuv:CUREI_06425, cuv:CUREI_07645